Thiamine diphosphate biosynthesis in Dongia mobilis

Class: Cofactor biosynthesis. Proteins placed by automatic annotation (unreviewed entries).

Sub-pathway: thiamine diphosphate from thiamine phosphate
Step 1 of 1: thiamine-phosphate kinase (EC 2.7.4.16). Genes: thiL (A8950_2818, A0A4R6WQM4)
  thiamine phosphate + ATP = thiamine diphosphate + ADP [RHEA:15913]
